Peptidoglycan biosynthesis - Vibrio iocasae
KEGG pathway vic00550
Organism: Vibrio iocasae (Prokaryotes > Bacteria > other Gammaproteobacteria > Vibrio)
Genes are placed on KEGG's reference pathway by orthology. The organism may not use every step.
Only part of this genome's gene assignments is listed here.
Class: Metabolism > Glycan biosynthesis and metabolism

Reactions:
* UDP-N-acetyl-alpha-D-glucosamine => UDP-N-acetyl-3-(1-carboxyvinyl)-D-glucosamine. Phosphoenolpyruvate + UDP-N-acetyl-alpha-D-glucosamine <=> UDP-N-acetyl-3-(1-carboxyvinyl)-D-glucosamine + Orthophosphate (R00660, EC 2.5.1.7). Catalysed by UDP-N-acetylglucosamine 1-carboxyvinyltransferase: murA (SNR28_24305).
* UDP-N-acetyl-3-(1-carboxyvinyl)-D-glucosamine => UDP-N-acetylmuramate. UDP-N-acetylmuramate + NAD+ <=> UDP-N-acetyl-3-(1-carboxyvinyl)-D-glucosamine + NADH + H+ (R03191, EC 1.3.1.98). Catalysed by UDP-N-acetylmuramate dehydrogenase: murB (SNR28_25630).
* UDP-N-acetylmuramoyl-L-alanine => UDP-N-acetylmuramoyl-L-alanyl-D-glutamate. ATP + UDP-N-acetylmuramoyl-L-alanine + D-Glutamate <=> ADP + Orthophosphate + UDP-N-acetylmuramoyl-L-alanyl-D-glutamate (R02783, EC 6.3.2.9). Catalysed by UDP-N-acetylmuramoylalanine--D-glutamate ligase: murD (SNR28_23865).
* UDP-N-acetylmuramoyl-L-alanyl-gamma-D-glutamyl-L-lysine + D-Alanyl-D-alanine => UDPMurNAc(oyl-L-Ala-D-gamma-Glu-L-Lys-D-Ala-D-Ala). ATP + UDP-N-acetylmuramoyl-L-alanyl-gamma-D-glutamyl-L-lysine + D-Alanyl-D-alanine <=> ADP + Orthophosphate + UDPMurNAc(oyl-L-Ala-D-gamma-Glu-L-Lys-D-Ala-D-Ala) (R04573, EC 6.3.2.10). Catalysed by UDP-N-acetylmuramoyl-tripeptide--D-alanyl-D-alanine ligase: murF (SNR28_23875).
* UDPMurNAc(oyl-L-Ala-D-gamma-Glu-L-Lys-D-Ala-D-Ala) + di-trans,poly-cis-Undecaprenyl phosphate => MurAc(oyl-L-Ala-D-gamma-Glu-L-Lys-D-Ala-D-Ala)-diphospho-undecaprenol. UDPMurNAc(oyl-L-Ala-D-gamma-Glu-L-Lys-D-Ala-D-Ala) + di-trans,poly-cis-Undecaprenyl phosphate <=> UMP + MurAc(oyl-L-Ala-D-gamma-Glu-L-Lys-D-Ala-D-Ala)-diphospho-undecaprenol (R05629, EC 2.7.8.13). Catalysed by phospho-N-acetylmuramoyl-pentapeptide-transferase: mraY (SNR28_23870).
* MurAc(oyl-L-Ala-D-gamma-Glu-L-Lys-D-Ala-D-Ala)-diphospho-undecaprenol => Undecaprenyl-diphospho-N-acetylmuramoyl-(N-acetylglucosamine)-L-alanyl-gamma-D-glutamyl-L-lysyl-D-alanyl-D-alanine. MurAc(oyl-L-Ala-D-gamma-Glu-L-Lys-D-Ala-D-Ala)-diphospho-undecaprenol + UDP-N-acetyl-alpha-D-glucosamine <=> Undecaprenyl-diphospho-N-acetylmuramoyl-(N-acetylglucosamine)-L-alanyl-gamma-D-glutamyl-L-lysyl-D-alanyl-D-alanine + UDP (R05662, EC 2.4.1.227). Catalysed by UDP-N-acetylglucosamine--N-acetylmuramyl-(pentapeptide) pyrophosphoryl-undecaprenol N-acetylglucosamine transferase: murG (SNR28_23855).
* UDP-N-acetylmuramoyl-L-alanyl-D-glutamate => UDP-N-acetylmuramoyl-L-alanyl-gamma-D-glutamyl-meso-2,6-diaminopimelate. ATP + UDP-N-acetylmuramoyl-L-alanyl-D-glutamate + meso-2,6-Diaminoheptanedioate <=> ADP + Orthophosphate + UDP-N-acetylmuramoyl-L-alanyl-gamma-D-glutamyl-meso-2,6-diaminopimelate (R02788, EC 6.3.2.13). Catalysed by UDP-N-acetylmuramoyl-L-alanyl-D-glutamate--2,6-diaminopimelate ligase: murE (SNR28_23880).
* UDP-N-acetylmuramoyl-L-alanyl-gamma-D-glutamyl-meso-2,6-diaminopimelate + D-Alanyl-D-alanine => UDP-N-acetylmuramoyl-L-alanyl-D-glutamyl-6-carboxy-L-lysyl-D-alanyl-D-alanine. ATP + UDP-N-acetylmuramoyl-L-alanyl-gamma-D-glutamyl-meso-2,6-diaminopimelate + D-Alanyl-D-alanine <=> ADP + Orthophosphate + UDP-N-acetylmuramoyl-L-alanyl-D-glutamyl-6-carboxy-L-lysyl-D-alanyl-D-alanine (R04617, EC 6.3.2.10). Catalysed by UDP-N-acetylmuramoyl-tripeptide--D-alanyl-D-alanine ligase: murF.
* UDP-N-acetylmuramoyl-L-alanyl-D-glutamyl-6-carboxy-L-lysyl-D-alanyl-D-alanine + di-trans,poly-cis-Undecaprenyl phosphate => Undecaprenyl-diphospho-N-acetylmuramoyl-L-alanyl-D-glutamyl-meso-2,6-diaminopimeloyl-D-alanyl-D-alanine. UDP-N-acetylmuramoyl-L-alanyl-D-glutamyl-6-carboxy-L-lysyl-D-alanyl-D-alanine + di-trans,poly-cis-Undecaprenyl phosphate <=> UMP + Undecaprenyl-diphospho-N-acetylmuramoyl-L-alanyl-D-glutamyl-meso-2,6-diaminopimeloyl-D-alanyl-D-alanine (R05630, EC 2.7.8.13). Catalysed by phospho-N-acetylmuramoyl-pentapeptide-transferase: mraY.
* Undecaprenyl-diphospho-N-acetylmuramoyl-L-alanyl-D-glutamyl-meso-2,6-diaminopimeloyl-D-alanyl-D-alanine => Undecaprenyl-diphospho-N-acetylmuramoyl-(N-acetylglucosamine)-L-alanyl-D-glutamyl-meso-2,6-diaminopimeloyl-D-alanyl-D-alanine. Undecaprenyl-diphospho-N-acetylmuramoyl-L-alanyl-D-glutamyl-meso-2,6-diaminopimeloyl-D-alanyl-D-alanine + UDP-N-acetyl-alpha-D-glucosamine <=> Undecaprenyl-diphospho-N-acetylmuramoyl-(N-acetylglucosamine)-L-alanyl-D-glutamyl-meso-2,6-diaminopimeloyl-D-alanyl-D-alanine + UDP (R05032, EC 2.4.1.227). Catalysed by UDP-N-acetylglucosamine--N-acetylmuramyl-(pentapeptide) pyrophosphoryl-undecaprenol N-acetylglucosamine transferase: murG.
* UDP-N-acetyl-3-(1-carboxyvinyl)-D-glucosamine => UDP-N-acetylmuramate. UDP-N-acetylmuramate + NADP+ <=> UDP-N-acetyl-3-(1-carboxyvinyl)-D-glucosamine + NADPH + H+ (R03192, EC 1.3.1.98). Catalysed by UDP-N-acetylmuramate dehydrogenase: murB.

Other genes on the map:
* SNR28_23885: penicillin-binding transpeptidase domain-containing protein [K03587; EC 3.4.16.4]
* ftsW (SNR28_23860): peptidoglycan glycosyltransferase [K03588; EC 2.4.99.28]
* mrcB (SNR28_23285): penicillin-binding protein 1B [K05365; EC 2.4.99.28, 3.4.16.4]
* mrdA (SNR28_13500): penicillin-binding protein 2 [K05515; EC 3.4.16.4]
* rodA (SNR28_13495): peptidoglycan glycosyltransferase [K05837; EC 2.4.99.28]
* SNR28_13485: serine hydrolase [K07258; EC 3.4.16.4]
